Protein export - Granulicatella elegans
KEGG pathway geg03060
Organism: Granulicatella elegans (Prokaryotes > Bacteria > Bacilli > Granulicatella)
Projected from a reference pathway through KEGG orthologs, so not all of it need apply to this organism.
Class: Genetic Information Processing > Folding, sorting and degradation

Genes:
- secY (LK443_04295): preprotein translocase subunit SecY [K03076]
- secE (LK443_01290): preprotein translocase subunit SecE [K03073]
- secG (LK443_05330): preprotein translocase subunit SecG [K03075]
- yajC (LK443_00955): preprotein translocase subunit YajC [K03210]
- yajC (LK443_07300): preprotein translocase subunit YajC [K03210]
- yidC (LK443_02705): membrane protein insertase YidC [K03217]
- yidC (LK443_09105): membrane protein insertase YidC [K03217]
- secA (LK443_05555): preprotein translocase subunit SecA [K03070; EC 7.4.2.8]
- ffh (LK443_06985): signal recognition particle protein [K03106; EC 3.6.5.4]
- ftsY (LK443_07930): signal recognition particle-docking protein FtsY [K03110]
- lepB (LK443_07455): signal peptidase I [K03100; EC 3.4.21.89]
- lepB (LK443_07460): signal peptidase I [K03100; EC 3.4.21.89]
- lspA (LK443_07565): signal peptidase II [K03101; EC 3.4.23.36]
